MapMan bin: Cell division > cell cycle organisation > cell cycle control > CYCLIN-dependent protein kinase complex > catalytic component CDKA
Species: Chenopodium quinoa
Database: MapMan bin assignment (MapMan store resource 546)
Identifier: 13.2.1.2.1
Parent bin: Cell division > cell cycle organisation > cell cycle control > CYCLIN-dependent protein kinase complex

Genes assigned to this bin (2):
- aur62019085-ra
- aur62014343-ra
